EMBL GEMs Corynebacterium auriscanis CIP 106629: Valine, leucine, and isoleucine metabolism
Organism: Corynebacterium auriscanis CIP 106629
8 reactions and 4 genes.
The model file names no subsystems; reactions are grouped by the subsystem or pathway that their identifiers have in BiGG, VMH, KEGG or MetaCyc, so a group may be only a fragment of its pathway.

- H+ + 2 Pyruvate -> (S)-2-Acetolactate + CO2 in the cytosol. Acetolactate synthase (EC 2.2.1.6), encoded by CAURIC_RS06725 and ilvN.
- (R)-2,3-Dihydroxy-3-methylbutanoate + Nicotinamide adenine dinucleotide phosphate <-> (S)-2-Acetolactate + H+ + Nicotinamide adenine dinucleotide phosphate - reduced in the cytosol. Ketol-acid reductoisomerase (2,3-dihydroxy-3-methylbutanoate) (EC 1.1.1.86), no gene assigned.
- (R)-2,3-Dihydroxy-3-methylbutanoate -> 3-Methyl-2-oxobutanoate + H2O in the cytosol. Dihydroxy-acid dehydratase (2,3-dihydroxy-3-methylbutanoate) (EC 4.2.1.9), encoded by ilvD.
- 2-Oxoglutarate + L-Isoleucine <-> (S)-3-Methyl-2-oxopentanoate + L-Glutamate in the cytosol. Isoleucine transaminase (EC 2.6.1.42), no gene assigned.
- L-Threonine -> 2-Oxobutanoate + Ammonium in the cytosol. L-threonine deaminase (EC 4.3.1.19), encoded by ilvA.
- 2-Oxobutanoate + H+ + Pyruvate -> (S)-2-Aceto-2-hydroxybutanoate + CO2 in the cytosol. 2-aceto-2-hydroxybutanoate synthase (EC 2.2.1.6), no gene assigned.
- (S)-2-Aceto-2-hydroxybutanoate + H+ + Nicotinamide adenine dinucleotide phosphate - reduced <-> (R)-2,3-Dihydroxy-3-methylpentanoate + Nicotinamide adenine dinucleotide phosphate in the cytosol. Ketol-acid reductoisomerase (2-Acetolactate) (EC 1.1.1.86), no gene assigned.
- (R)-2,3-Dihydroxy-3-methylpentanoate -> (S)-3-Methyl-2-oxopentanoate + H2O in the cytosol. Dihydroxy-acid dehydratase (2,3-dihydroxy-3-methylpentanoate) (EC 4.2.1.9), encoded by ilvD.

Genes: CAURIC_RS06725, ilvN, ilvD, ilvA